A KEGG organism pathway
Organism: Methylobacterium currus (Prokaryotes > Bacteria > Alphaproteobacteria > Methylobacterium)
The steps and any description are KEGG's general ones. This genome's genes are matched to them by orthology.

[Interactions and regulation (reference wiring, genes placed by orthology)]
- DA075_31460 [MMAB] activates Cob(II)alamin by binding.
- Cobamide coenzyme activates DA075_04210 [MUT]/DA075_30050 [MUT].
- Cobamide coenzyme binds DA075_27590 [MMAA].
- DA075_27590 [MMAA] binds DA075_04210 [MUT]/DA075_30050 [MUT].

[Genes]
- DA075_31460: cob(I)yrinic acid a,c-diamide adenosyltransferase [K00798; EC 2.5.1.17]
- DA075_27590: methylmalonyl Co-A mutase-associated GTPase MeaB [K07588; EC 3.6.5.-]
- DA075_04210: methylmalonyl-CoA mutase [K01847; EC 5.4.99.2]
- DA075_30050: methylmalonyl-CoA mutase [K01847; EC 5.4.99.2]
- DA075_25910: methionine synthase [K00548; EC 2.1.1.13]

The pathway described above: Cobalamin transport and metabolism - Methylobacterium currus
KEGG pathway mee04980
Class: Organismal Systems > Digestive system
